CTP biosynthesis via salvage pathway in Dickeya chrysanthemi Ech1591

Class: Pyrimidine metabolism. Proteins placed by automatic annotation (unreviewed entries).

Sub-pathway: CTP from cytidine
Step 1 of 3: uridine/cytidine kinase (EC 2.7.1.48). Genes: udk (Dd1591_2871, C6CPP0)
  cytidine + ATP = CMP + ADP + H(+) [RHEA:24674]
  uridine + ATP = UMP + ADP + H(+) [RHEA:16825]
